# Cell cycle organisation > organelle division > plastid division > peptidoglycan system > UDP-N-acetylmuramic acid pentapeptide formation > enzyme MurE

Organism: Spirodela polyrhiza
Source: MapMan bin assignment (PLAZA 5.0)

Genes assigned to this bin (1):
- Spipo1G0029900

Identifier: 13.6.1.8.2.3
Parent bin: Cell cycle organisation > organelle division > plastid division > peptidoglycan system > UDP-N-acetylmuramic acid pentapeptide formation
